Amino Acid Metabolism in Sphingobium cloacae NBRC 102517
Subsystem of EMBL GEMs Sphingobium cloacae NBRC 102517, a genome-scale metabolic model of Sphingobium cloacae NBRC 102517. It holds 4 reactions and 5 genes.
The model file names no subsystems; reactions are grouped by the subsystem or pathway that their identifiers have in BiGG, VMH, KEGG or MetaCyc, so a group may be only a fragment of its pathway.

1. L-alanine dehydrogenase (ALAD_L), EC 1.4.1.1
   L-Alanine + H2O + Nicotinamide adenine dinucleotide → H+ + Nicotinamide adenine dinucleotide - reduced + Ammonium + Pyruvate  (cytosol)
   Genes: WP_066518060.1

2. Carboxyspermidine dehydrogenase (CSPMDDH), EC 1.5.1.43
   L-Aspartate 4-semialdehyde + H+ + Nicotinamide adenine dinucleotide phosphate - reduced + Putrescine → H2O + Nicotinamide adenine dinucleotide phosphate + Carboxyspermidine  (cytosol)
   Genes: WP_066517517.1

3. Carboxynorspermidine decarboxylase (CSPMDDC), EC 4.1.1.96
   H+ + Carboxyspermidine → CO2 + Spermidine  (cytosol)
   Genes: WP_066517516.1

4. Ornithine transacetylase (ORNTAC), EC 2.3.1.35
   N2-Acetyl-L-ornithine + L-Glutamate ⇌ N-Acetyl-L-glutamate + Ornithine  (cytosol)
   Genes: WP_066513962.1 or WP_066519643.1

Genes: WP_066518060.1, WP_066517516.1, WP_066517517.1, WP_066513962.1, WP_066519643.1